Tp57577_TGAC_v2_gene30338 targets (part 1 of 4)
Trifolium pratense, PlantRegMap

Method: promoter scan with the factor's binding motif, no further support

Genes with the motif in their promoter (3742):
IFR, Tp57577_TGAC_v2_gene10000, Tp57577_TGAC_v2_gene10004, Tp57577_TGAC_v2_gene1002, Tp57577_TGAC_v2_gene10027, Tp57577_TGAC_v2_gene10028, Tp57577_TGAC_v2_gene10034, Tp57577_TGAC_v2_gene10041, Tp57577_TGAC_v2_gene10046, Tp57577_TGAC_v2_gene10054, Tp57577_TGAC_v2_gene10081, Tp57577_TGAC_v2_gene10110, Tp57577_TGAC_v2_gene10116, Tp57577_TGAC_v2_gene10137, Tp57577_TGAC_v2_gene1014, Tp57577_TGAC_v2_gene10140, Tp57577_TGAC_v2_gene10145, Tp57577_TGAC_v2_gene10169, Tp57577_TGAC_v2_gene1017, Tp57577_TGAC_v2_gene10170, Tp57577_TGAC_v2_gene10173, Tp57577_TGAC_v2_gene10174, Tp57577_TGAC_v2_gene10177, Tp57577_TGAC_v2_gene10191, Tp57577_TGAC_v2_gene10222,
Tp57577_TGAC_v2_gene10233, Tp57577_TGAC_v2_gene10235, Tp57577_TGAC_v2_gene10240, Tp57577_TGAC_v2_gene10244, Tp57577_TGAC_v2_gene10256, Tp57577_TGAC_v2_gene1026, Tp57577_TGAC_v2_gene10260, Tp57577_TGAC_v2_gene10281, Tp57577_TGAC_v2_gene10285, Tp57577_TGAC_v2_gene1029, Tp57577_TGAC_v2_gene10292, Tp57577_TGAC_v2_gene10312, Tp57577_TGAC_v2_gene10317, Tp57577_TGAC_v2_gene10336, Tp57577_TGAC_v2_gene10345, Tp57577_TGAC_v2_gene10346, Tp57577_TGAC_v2_gene10349, Tp57577_TGAC_v2_gene10354, Tp57577_TGAC_v2_gene10356, Tp57577_TGAC_v2_gene10381, Tp57577_TGAC_v2_gene10387, Tp57577_TGAC_v2_gene10403, Tp57577_TGAC_v2_gene10407, Tp57577_TGAC_v2_gene10416, Tp57577_TGAC_v2_gene10417,
Tp57577_TGAC_v2_gene10418, Tp57577_TGAC_v2_gene10437, Tp57577_TGAC_v2_gene10456, Tp57577_TGAC_v2_gene10458, Tp57577_TGAC_v2_gene10465, Tp57577_TGAC_v2_gene10474, Tp57577_TGAC_v2_gene10498, Tp57577_TGAC_v2_gene10502, Tp57577_TGAC_v2_gene10511, Tp57577_TGAC_v2_gene10519, Tp57577_TGAC_v2_gene10523, Tp57577_TGAC_v2_gene10558, Tp57577_TGAC_v2_gene10567, Tp57577_TGAC_v2_gene10572, Tp57577_TGAC_v2_gene10579, Tp57577_TGAC_v2_gene10595, Tp57577_TGAC_v2_gene10611, Tp57577_TGAC_v2_gene10619, Tp57577_TGAC_v2_gene10624, Tp57577_TGAC_v2_gene1063, Tp57577_TGAC_v2_gene10633, Tp57577_TGAC_v2_gene10636, Tp57577_TGAC_v2_gene10647, Tp57577_TGAC_v2_gene10652, Tp57577_TGAC_v2_gene10678,
Tp57577_TGAC_v2_gene10681, Tp57577_TGAC_v2_gene10708, Tp57577_TGAC_v2_gene1071, Tp57577_TGAC_v2_gene10733, Tp57577_TGAC_v2_gene10736, Tp57577_TGAC_v2_gene10743, Tp57577_TGAC_v2_gene10760, Tp57577_TGAC_v2_gene10761, Tp57577_TGAC_v2_gene10769, Tp57577_TGAC_v2_gene10787, Tp57577_TGAC_v2_gene10792, Tp57577_TGAC_v2_gene10803, Tp57577_TGAC_v2_gene10804, Tp57577_TGAC_v2_gene10805, Tp57577_TGAC_v2_gene10867, Tp57577_TGAC_v2_gene1087, Tp57577_TGAC_v2_gene10877, Tp57577_TGAC_v2_gene10880, Tp57577_TGAC_v2_gene10885, Tp57577_TGAC_v2_gene10894, Tp57577_TGAC_v2_gene10905, Tp57577_TGAC_v2_gene10911, Tp57577_TGAC_v2_gene10950, Tp57577_TGAC_v2_gene10976, Tp57577_TGAC_v2_gene10979,
Tp57577_TGAC_v2_gene10982, Tp57577_TGAC_v2_gene11009, Tp57577_TGAC_v2_gene11035, Tp57577_TGAC_v2_gene1104, Tp57577_TGAC_v2_gene11064, Tp57577_TGAC_v2_gene11075, Tp57577_TGAC_v2_gene11081, Tp57577_TGAC_v2_gene11084, Tp57577_TGAC_v2_gene11124, Tp57577_TGAC_v2_gene11151, Tp57577_TGAC_v2_gene11153, Tp57577_TGAC_v2_gene11163, Tp57577_TGAC_v2_gene1117, Tp57577_TGAC_v2_gene11184, Tp57577_TGAC_v2_gene11193, Tp57577_TGAC_v2_gene11198, Tp57577_TGAC_v2_gene11199, Tp57577_TGAC_v2_gene11203, Tp57577_TGAC_v2_gene11206, Tp57577_TGAC_v2_gene11213, Tp57577_TGAC_v2_gene11245, Tp57577_TGAC_v2_gene11248, Tp57577_TGAC_v2_gene11253, Tp57577_TGAC_v2_gene11266, Tp57577_TGAC_v2_gene11276,
Tp57577_TGAC_v2_gene11282, Tp57577_TGAC_v2_gene11284, Tp57577_TGAC_v2_gene11292, Tp57577_TGAC_v2_gene11295, Tp57577_TGAC_v2_gene11301, Tp57577_TGAC_v2_gene11309, Tp57577_TGAC_v2_gene11318, Tp57577_TGAC_v2_gene11323, Tp57577_TGAC_v2_gene11340, Tp57577_TGAC_v2_gene11362, Tp57577_TGAC_v2_gene1137, Tp57577_TGAC_v2_gene11375, Tp57577_TGAC_v2_gene11380, Tp57577_TGAC_v2_gene11385, Tp57577_TGAC_v2_gene11400, Tp57577_TGAC_v2_gene11402, Tp57577_TGAC_v2_gene1141, Tp57577_TGAC_v2_gene11411, Tp57577_TGAC_v2_gene11429, Tp57577_TGAC_v2_gene11433, Tp57577_TGAC_v2_gene11435, Tp57577_TGAC_v2_gene11462, Tp57577_TGAC_v2_gene11472, Tp57577_TGAC_v2_gene11477, Tp57577_TGAC_v2_gene11484,
Tp57577_TGAC_v2_gene1150, Tp57577_TGAC_v2_gene11501, Tp57577_TGAC_v2_gene11509, Tp57577_TGAC_v2_gene11510, Tp57577_TGAC_v2_gene11516, Tp57577_TGAC_v2_gene1153, Tp57577_TGAC_v2_gene11530, Tp57577_TGAC_v2_gene11542, Tp57577_TGAC_v2_gene11549, Tp57577_TGAC_v2_gene1155, Tp57577_TGAC_v2_gene11551, Tp57577_TGAC_v2_gene11556, Tp57577_TGAC_v2_gene11573, Tp57577_TGAC_v2_gene11575, Tp57577_TGAC_v2_gene11582, Tp57577_TGAC_v2_gene11594, Tp57577_TGAC_v2_gene11606, Tp57577_TGAC_v2_gene11610, Tp57577_TGAC_v2_gene11617, Tp57577_TGAC_v2_gene11625, Tp57577_TGAC_v2_gene1163, Tp57577_TGAC_v2_gene11633, Tp57577_TGAC_v2_gene11655, Tp57577_TGAC_v2_gene11664, Tp57577_TGAC_v2_gene11669,
Tp57577_TGAC_v2_gene11684, Tp57577_TGAC_v2_gene1169, Tp57577_TGAC_v2_gene11714, Tp57577_TGAC_v2_gene11715, Tp57577_TGAC_v2_gene11717, Tp57577_TGAC_v2_gene11729, Tp57577_TGAC_v2_gene1175, Tp57577_TGAC_v2_gene11754, Tp57577_TGAC_v2_gene11755, Tp57577_TGAC_v2_gene11757, Tp57577_TGAC_v2_gene11763, Tp57577_TGAC_v2_gene11805, Tp57577_TGAC_v2_gene11817, Tp57577_TGAC_v2_gene11851, Tp57577_TGAC_v2_gene11854, Tp57577_TGAC_v2_gene11857, Tp57577_TGAC_v2_gene11858, Tp57577_TGAC_v2_gene11868, Tp57577_TGAC_v2_gene11869, Tp57577_TGAC_v2_gene11872, Tp57577_TGAC_v2_gene11874, Tp57577_TGAC_v2_gene11888, Tp57577_TGAC_v2_gene11916, Tp57577_TGAC_v2_gene11943, Tp57577_TGAC_v2_gene11950,
Tp57577_TGAC_v2_gene11959, Tp57577_TGAC_v2_gene11973, Tp57577_TGAC_v2_gene11985, Tp57577_TGAC_v2_gene12033, Tp57577_TGAC_v2_gene12036, Tp57577_TGAC_v2_gene12050, Tp57577_TGAC_v2_gene12062, Tp57577_TGAC_v2_gene12096, Tp57577_TGAC_v2_gene12112, Tp57577_TGAC_v2_gene1213, Tp57577_TGAC_v2_gene12134, Tp57577_TGAC_v2_gene12135, Tp57577_TGAC_v2_gene12138, Tp57577_TGAC_v2_gene12154, Tp57577_TGAC_v2_gene12169, Tp57577_TGAC_v2_gene12204, Tp57577_TGAC_v2_gene12206, Tp57577_TGAC_v2_gene12225, Tp57577_TGAC_v2_gene12230, Tp57577_TGAC_v2_gene12251, Tp57577_TGAC_v2_gene12256, Tp57577_TGAC_v2_gene1226, Tp57577_TGAC_v2_gene12263, Tp57577_TGAC_v2_gene12272, Tp57577_TGAC_v2_gene12274,
Tp57577_TGAC_v2_gene12277, Tp57577_TGAC_v2_gene12287, Tp57577_TGAC_v2_gene12288, Tp57577_TGAC_v2_gene12292, Tp57577_TGAC_v2_gene12293, Tp57577_TGAC_v2_gene12295, Tp57577_TGAC_v2_gene12305, Tp57577_TGAC_v2_gene12307, Tp57577_TGAC_v2_gene12311, Tp57577_TGAC_v2_gene12319, Tp57577_TGAC_v2_gene12323, Tp57577_TGAC_v2_gene12340, Tp57577_TGAC_v2_gene12343, Tp57577_TGAC_v2_gene1235, Tp57577_TGAC_v2_gene12366, Tp57577_TGAC_v2_gene12370, Tp57577_TGAC_v2_gene12382, Tp57577_TGAC_v2_gene12391, Tp57577_TGAC_v2_gene12394, Tp57577_TGAC_v2_gene12405, Tp57577_TGAC_v2_gene12431, Tp57577_TGAC_v2_gene12444, Tp57577_TGAC_v2_gene12471, Tp57577_TGAC_v2_gene12478, Tp57577_TGAC_v2_gene12481,
Tp57577_TGAC_v2_gene12483, Tp57577_TGAC_v2_gene1250, Tp57577_TGAC_v2_gene12513, Tp57577_TGAC_v2_gene12515, Tp57577_TGAC_v2_gene1252, Tp57577_TGAC_v2_gene12535, Tp57577_TGAC_v2_gene12549, Tp57577_TGAC_v2_gene1255, Tp57577_TGAC_v2_gene12554, Tp57577_TGAC_v2_gene12557, Tp57577_TGAC_v2_gene12571, Tp57577_TGAC_v2_gene12579, Tp57577_TGAC_v2_gene12585, Tp57577_TGAC_v2_gene12587, Tp57577_TGAC_v2_gene1259, Tp57577_TGAC_v2_gene126, Tp57577_TGAC_v2_gene12600, Tp57577_TGAC_v2_gene12603, Tp57577_TGAC_v2_gene12610, Tp57577_TGAC_v2_gene12636, Tp57577_TGAC_v2_gene12660, Tp57577_TGAC_v2_gene12667, Tp57577_TGAC_v2_gene12678, Tp57577_TGAC_v2_gene12707, Tp57577_TGAC_v2_gene12709,
Tp57577_TGAC_v2_gene12718, Tp57577_TGAC_v2_gene12732, Tp57577_TGAC_v2_gene12744, Tp57577_TGAC_v2_gene1279, Tp57577_TGAC_v2_gene12804, Tp57577_TGAC_v2_gene12807, Tp57577_TGAC_v2_gene12819, Tp57577_TGAC_v2_gene12836, Tp57577_TGAC_v2_gene12848, Tp57577_TGAC_v2_gene12854, Tp57577_TGAC_v2_gene12859, Tp57577_TGAC_v2_gene12867, Tp57577_TGAC_v2_gene12873, Tp57577_TGAC_v2_gene12875, Tp57577_TGAC_v2_gene12914, Tp57577_TGAC_v2_gene12915, Tp57577_TGAC_v2_gene12918, Tp57577_TGAC_v2_gene12936, Tp57577_TGAC_v2_gene12940, Tp57577_TGAC_v2_gene12944, Tp57577_TGAC_v2_gene12964, Tp57577_TGAC_v2_gene12975, Tp57577_TGAC_v2_gene12980, Tp57577_TGAC_v2_gene13000, Tp57577_TGAC_v2_gene13008,
Tp57577_TGAC_v2_gene13009, Tp57577_TGAC_v2_gene1301, Tp57577_TGAC_v2_gene13010, Tp57577_TGAC_v2_gene13013, Tp57577_TGAC_v2_gene13016, Tp57577_TGAC_v2_gene13033, Tp57577_TGAC_v2_gene13035, Tp57577_TGAC_v2_gene13042, Tp57577_TGAC_v2_gene1306, Tp57577_TGAC_v2_gene1307, Tp57577_TGAC_v2_gene13085, Tp57577_TGAC_v2_gene13091, Tp57577_TGAC_v2_gene13093, Tp57577_TGAC_v2_gene13099, Tp57577_TGAC_v2_gene1310, Tp57577_TGAC_v2_gene13107, Tp57577_TGAC_v2_gene13114, Tp57577_TGAC_v2_gene13141, Tp57577_TGAC_v2_gene13142, Tp57577_TGAC_v2_gene13145, Tp57577_TGAC_v2_gene13160, Tp57577_TGAC_v2_gene13170, Tp57577_TGAC_v2_gene13171, Tp57577_TGAC_v2_gene13183, Tp57577_TGAC_v2_gene13198,
Tp57577_TGAC_v2_gene13206, Tp57577_TGAC_v2_gene13232, Tp57577_TGAC_v2_gene13236, Tp57577_TGAC_v2_gene1325, Tp57577_TGAC_v2_gene13252, Tp57577_TGAC_v2_gene13256, Tp57577_TGAC_v2_gene13273, Tp57577_TGAC_v2_gene13276, Tp57577_TGAC_v2_gene13291, Tp57577_TGAC_v2_gene13307, Tp57577_TGAC_v2_gene13308, Tp57577_TGAC_v2_gene1331, Tp57577_TGAC_v2_gene13311, Tp57577_TGAC_v2_gene13340, Tp57577_TGAC_v2_gene13349, Tp57577_TGAC_v2_gene13364, Tp57577_TGAC_v2_gene13374, Tp57577_TGAC_v2_gene13375, Tp57577_TGAC_v2_gene13380, Tp57577_TGAC_v2_gene13387, Tp57577_TGAC_v2_gene13393, Tp57577_TGAC_v2_gene13426, Tp57577_TGAC_v2_gene13434, Tp57577_TGAC_v2_gene1344, Tp57577_TGAC_v2_gene13453,
Tp57577_TGAC_v2_gene13462, Tp57577_TGAC_v2_gene13465, Tp57577_TGAC_v2_gene13472, Tp57577_TGAC_v2_gene13477, Tp57577_TGAC_v2_gene1348, Tp57577_TGAC_v2_gene13480, Tp57577_TGAC_v2_gene13482, Tp57577_TGAC_v2_gene135, Tp57577_TGAC_v2_gene1350, Tp57577_TGAC_v2_gene13535, Tp57577_TGAC_v2_gene13540, Tp57577_TGAC_v2_gene13546, Tp57577_TGAC_v2_gene13559, Tp57577_TGAC_v2_gene13560, Tp57577_TGAC_v2_gene13577, Tp57577_TGAC_v2_gene13580, Tp57577_TGAC_v2_gene13597, Tp57577_TGAC_v2_gene13602, Tp57577_TGAC_v2_gene13605, Tp57577_TGAC_v2_gene13618, Tp57577_TGAC_v2_gene1364, Tp57577_TGAC_v2_gene1365, Tp57577_TGAC_v2_gene13658, Tp57577_TGAC_v2_gene13659, Tp57577_TGAC_v2_gene13694,
Tp57577_TGAC_v2_gene13699, Tp57577_TGAC_v2_gene137, Tp57577_TGAC_v2_gene13715, Tp57577_TGAC_v2_gene13732, Tp57577_TGAC_v2_gene13737, Tp57577_TGAC_v2_gene1374, Tp57577_TGAC_v2_gene13742, Tp57577_TGAC_v2_gene13754, Tp57577_TGAC_v2_gene13758, Tp57577_TGAC_v2_gene13760, Tp57577_TGAC_v2_gene1377, Tp57577_TGAC_v2_gene13792, Tp57577_TGAC_v2_gene13797, Tp57577_TGAC_v2_gene13799, Tp57577_TGAC_v2_gene13804, Tp57577_TGAC_v2_gene13829, Tp57577_TGAC_v2_gene13831, Tp57577_TGAC_v2_gene13853, Tp57577_TGAC_v2_gene13856, Tp57577_TGAC_v2_gene13858, Tp57577_TGAC_v2_gene13861, Tp57577_TGAC_v2_gene13867, Tp57577_TGAC_v2_gene1387, Tp57577_TGAC_v2_gene13881, Tp57577_TGAC_v2_gene13891,
Tp57577_TGAC_v2_gene13917, Tp57577_TGAC_v2_gene13923, Tp57577_TGAC_v2_gene1395, Tp57577_TGAC_v2_gene13959, Tp57577_TGAC_v2_gene13961, Tp57577_TGAC_v2_gene13983, Tp57577_TGAC_v2_gene13987, Tp57577_TGAC_v2_gene14, Tp57577_TGAC_v2_gene14019, Tp57577_TGAC_v2_gene1402, Tp57577_TGAC_v2_gene14035, Tp57577_TGAC_v2_gene14048, Tp57577_TGAC_v2_gene14052, Tp57577_TGAC_v2_gene14061, Tp57577_TGAC_v2_gene14068, Tp57577_TGAC_v2_gene14081, Tp57577_TGAC_v2_gene14095, Tp57577_TGAC_v2_gene14119, Tp57577_TGAC_v2_gene14125, Tp57577_TGAC_v2_gene14126, Tp57577_TGAC_v2_gene14128, Tp57577_TGAC_v2_gene14130, Tp57577_TGAC_v2_gene14136, Tp57577_TGAC_v2_gene14143, Tp57577_TGAC_v2_gene14151,
Tp57577_TGAC_v2_gene14152, Tp57577_TGAC_v2_gene14169, Tp57577_TGAC_v2_gene14237, Tp57577_TGAC_v2_gene14244, Tp57577_TGAC_v2_gene1426, Tp57577_TGAC_v2_gene14261, Tp57577_TGAC_v2_gene14265, Tp57577_TGAC_v2_gene14269, Tp57577_TGAC_v2_gene1427, Tp57577_TGAC_v2_gene14293, Tp57577_TGAC_v2_gene14302, Tp57577_TGAC_v2_gene14303, Tp57577_TGAC_v2_gene14308, Tp57577_TGAC_v2_gene14311, Tp57577_TGAC_v2_gene14330, Tp57577_TGAC_v2_gene14342, Tp57577_TGAC_v2_gene14343, Tp57577_TGAC_v2_gene14352, Tp57577_TGAC_v2_gene14356, Tp57577_TGAC_v2_gene14357, Tp57577_TGAC_v2_gene14366, Tp57577_TGAC_v2_gene14377, Tp57577_TGAC_v2_gene14381, Tp57577_TGAC_v2_gene14399, Tp57577_TGAC_v2_gene14406,
Tp57577_TGAC_v2_gene14411, Tp57577_TGAC_v2_gene14412, Tp57577_TGAC_v2_gene14416, Tp57577_TGAC_v2_gene14434, Tp57577_TGAC_v2_gene14458, Tp57577_TGAC_v2_gene14473, Tp57577_TGAC_v2_gene14476, Tp57577_TGAC_v2_gene14496, Tp57577_TGAC_v2_gene14504, Tp57577_TGAC_v2_gene14506, Tp57577_TGAC_v2_gene14517, Tp57577_TGAC_v2_gene14519, Tp57577_TGAC_v2_gene14531, Tp57577_TGAC_v2_gene14583, Tp57577_TGAC_v2_gene14594, Tp57577_TGAC_v2_gene14600, Tp57577_TGAC_v2_gene14608, Tp57577_TGAC_v2_gene1461, Tp57577_TGAC_v2_gene14614, Tp57577_TGAC_v2_gene14624, Tp57577_TGAC_v2_gene14628, Tp57577_TGAC_v2_gene14637, Tp57577_TGAC_v2_gene14640, Tp57577_TGAC_v2_gene14644, Tp57577_TGAC_v2_gene14652,
Tp57577_TGAC_v2_gene14657, Tp57577_TGAC_v2_gene14663, Tp57577_TGAC_v2_gene14665, Tp57577_TGAC_v2_gene14667, Tp57577_TGAC_v2_gene14678, Tp57577_TGAC_v2_gene14691, Tp57577_TGAC_v2_gene14694, Tp57577_TGAC_v2_gene14697, Tp57577_TGAC_v2_gene14699, Tp57577_TGAC_v2_gene14702, Tp57577_TGAC_v2_gene14709, Tp57577_TGAC_v2_gene14736, Tp57577_TGAC_v2_gene14739, Tp57577_TGAC_v2_gene14743, Tp57577_TGAC_v2_gene14744, Tp57577_TGAC_v2_gene1479, Tp57577_TGAC_v2_gene14793, Tp57577_TGAC_v2_gene14809, Tp57577_TGAC_v2_gene14818, Tp57577_TGAC_v2_gene14824, Tp57577_TGAC_v2_gene1484, Tp57577_TGAC_v2_gene14843, Tp57577_TGAC_v2_gene14844, Tp57577_TGAC_v2_gene14846, Tp57577_TGAC_v2_gene14847,
Tp57577_TGAC_v2_gene14849, Tp57577_TGAC_v2_gene14853, Tp57577_TGAC_v2_gene14859, Tp57577_TGAC_v2_gene14860, Tp57577_TGAC_v2_gene14865, Tp57577_TGAC_v2_gene14869, Tp57577_TGAC_v2_gene1488, Tp57577_TGAC_v2_gene14893, Tp57577_TGAC_v2_gene14897, Tp57577_TGAC_v2_gene14904, Tp57577_TGAC_v2_gene14906, Tp57577_TGAC_v2_gene14909, Tp57577_TGAC_v2_gene14910, Tp57577_TGAC_v2_gene1493, Tp57577_TGAC_v2_gene14948, Tp57577_TGAC_v2_gene14957, Tp57577_TGAC_v2_gene14965, Tp57577_TGAC_v2_gene14966, Tp57577_TGAC_v2_gene14967, Tp57577_TGAC_v2_gene14969, Tp57577_TGAC_v2_gene1497, Tp57577_TGAC_v2_gene14984, Tp57577_TGAC_v2_gene14998, Tp57577_TGAC_v2_gene14999, Tp57577_TGAC_v2_gene15027,
Tp57577_TGAC_v2_gene15035, Tp57577_TGAC_v2_gene1504, Tp57577_TGAC_v2_gene15053, Tp57577_TGAC_v2_gene15058, Tp57577_TGAC_v2_gene15062, Tp57577_TGAC_v2_gene15077, Tp57577_TGAC_v2_gene15081, Tp57577_TGAC_v2_gene15086, Tp57577_TGAC_v2_gene15103, Tp57577_TGAC_v2_gene15104, Tp57577_TGAC_v2_gene15105, Tp57577_TGAC_v2_gene15110, Tp57577_TGAC_v2_gene15111, Tp57577_TGAC_v2_gene15134, Tp57577_TGAC_v2_gene15143, Tp57577_TGAC_v2_gene1515, Tp57577_TGAC_v2_gene15175, Tp57577_TGAC_v2_gene15181, Tp57577_TGAC_v2_gene15189, Tp57577_TGAC_v2_gene15244, Tp57577_TGAC_v2_gene15245, Tp57577_TGAC_v2_gene15264, Tp57577_TGAC_v2_gene15266, Tp57577_TGAC_v2_gene15269, Tp57577_TGAC_v2_gene15275,
Tp57577_TGAC_v2_gene15286, Tp57577_TGAC_v2_gene15289, Tp57577_TGAC_v2_gene15301, Tp57577_TGAC_v2_gene1531, Tp57577_TGAC_v2_gene15315, Tp57577_TGAC_v2_gene15318, Tp57577_TGAC_v2_gene1532, Tp57577_TGAC_v2_gene15335, Tp57577_TGAC_v2_gene15336, Tp57577_TGAC_v2_gene15339, Tp57577_TGAC_v2_gene15349, Tp57577_TGAC_v2_gene15373, Tp57577_TGAC_v2_gene15383, Tp57577_TGAC_v2_gene1539, Tp57577_TGAC_v2_gene15406, Tp57577_TGAC_v2_gene1544, Tp57577_TGAC_v2_gene15476, Tp57577_TGAC_v2_gene15485, Tp57577_TGAC_v2_gene15496, Tp57577_TGAC_v2_gene1550, Tp57577_TGAC_v2_gene15503, Tp57577_TGAC_v2_gene15510, Tp57577_TGAC_v2_gene15518, Tp57577_TGAC_v2_gene15538, Tp57577_TGAC_v2_gene15541,
Tp57577_TGAC_v2_gene15545, Tp57577_TGAC_v2_gene15550, Tp57577_TGAC_v2_gene15553, Tp57577_TGAC_v2_gene15562, Tp57577_TGAC_v2_gene15563, Tp57577_TGAC_v2_gene15567, Tp57577_TGAC_v2_gene15569, Tp57577_TGAC_v2_gene1557, Tp57577_TGAC_v2_gene15581, Tp57577_TGAC_v2_gene15582, Tp57577_TGAC_v2_gene15585, Tp57577_TGAC_v2_gene15592, Tp57577_TGAC_v2_gene15599, Tp57577_TGAC_v2_gene15605, Tp57577_TGAC_v2_gene15608, Tp57577_TGAC_v2_gene15613, Tp57577_TGAC_v2_gene15617, Tp57577_TGAC_v2_gene15629, Tp57577_TGAC_v2_gene15632, Tp57577_TGAC_v2_gene15640, Tp57577_TGAC_v2_gene15641, Tp57577_TGAC_v2_gene15642, Tp57577_TGAC_v2_gene15664, Tp57577_TGAC_v2_gene15666, Tp57577_TGAC_v2_gene15676,
Tp57577_TGAC_v2_gene15679, Tp57577_TGAC_v2_gene15686, Tp57577_TGAC_v2_gene1569, Tp57577_TGAC_v2_gene1573, Tp57577_TGAC_v2_gene15732, Tp57577_TGAC_v2_gene15733, Tp57577_TGAC_v2_gene1574, Tp57577_TGAC_v2_gene15761, Tp57577_TGAC_v2_gene15764, Tp57577_TGAC_v2_gene15773, Tp57577_TGAC_v2_gene15780, Tp57577_TGAC_v2_gene15785, Tp57577_TGAC_v2_gene15794, Tp57577_TGAC_v2_gene15821, Tp57577_TGAC_v2_gene15831, Tp57577_TGAC_v2_gene15847, Tp57577_TGAC_v2_gene15852, Tp57577_TGAC_v2_gene15877, Tp57577_TGAC_v2_gene15882, Tp57577_TGAC_v2_gene15890, Tp57577_TGAC_v2_gene15898, Tp57577_TGAC_v2_gene15905, Tp57577_TGAC_v2_gene15908, Tp57577_TGAC_v2_gene15910, Tp57577_TGAC_v2_gene15920,
Tp57577_TGAC_v2_gene15927, Tp57577_TGAC_v2_gene15928, Tp57577_TGAC_v2_gene15929, Tp57577_TGAC_v2_gene15944, Tp57577_TGAC_v2_gene15965, Tp57577_TGAC_v2_gene15968, Tp57577_TGAC_v2_gene15980, Tp57577_TGAC_v2_gene15993, Tp57577_TGAC_v2_gene16002, Tp57577_TGAC_v2_gene16009, Tp57577_TGAC_v2_gene1601, Tp57577_TGAC_v2_gene16011, Tp57577_TGAC_v2_gene16018, Tp57577_TGAC_v2_gene16039, Tp57577_TGAC_v2_gene16044, Tp57577_TGAC_v2_gene16056, Tp57577_TGAC_v2_gene16057, Tp57577_TGAC_v2_gene16066, Tp57577_TGAC_v2_gene16070, Tp57577_TGAC_v2_gene16073, Tp57577_TGAC_v2_gene16088, Tp57577_TGAC_v2_gene1610, Tp57577_TGAC_v2_gene16109, Tp57577_TGAC_v2_gene16113, Tp57577_TGAC_v2_gene1612,
Tp57577_TGAC_v2_gene16128, Tp57577_TGAC_v2_gene16169, Tp57577_TGAC_v2_gene16182, Tp57577_TGAC_v2_gene1619, Tp57577_TGAC_v2_gene16193, Tp57577_TGAC_v2_gene16202, Tp57577_TGAC_v2_gene16209, Tp57577_TGAC_v2_gene16220, Tp57577_TGAC_v2_gene16224, Tp57577_TGAC_v2_gene16232, Tp57577_TGAC_v2_gene16234, Tp57577_TGAC_v2_gene16255, Tp57577_TGAC_v2_gene16271, Tp57577_TGAC_v2_gene16286, Tp57577_TGAC_v2_gene16299, Tp57577_TGAC_v2_gene16308, Tp57577_TGAC_v2_gene16311, Tp57577_TGAC_v2_gene16323, Tp57577_TGAC_v2_gene16328, Tp57577_TGAC_v2_gene16349, Tp57577_TGAC_v2_gene16351, Tp57577_TGAC_v2_gene16353, Tp57577_TGAC_v2_gene16368, Tp57577_TGAC_v2_gene16394, Tp57577_TGAC_v2_gene16399,
Tp57577_TGAC_v2_gene16414, Tp57577_TGAC_v2_gene16421, Tp57577_TGAC_v2_gene16426, Tp57577_TGAC_v2_gene16430, Tp57577_TGAC_v2_gene16432, Tp57577_TGAC_v2_gene16461, Tp57577_TGAC_v2_gene16471, Tp57577_TGAC_v2_gene16473, Tp57577_TGAC_v2_gene16478, Tp57577_TGAC_v2_gene16483, Tp57577_TGAC_v2_gene16487, Tp57577_TGAC_v2_gene16495, Tp57577_TGAC_v2_gene16524, Tp57577_TGAC_v2_gene16527, Tp57577_TGAC_v2_gene16538, Tp57577_TGAC_v2_gene16542, Tp57577_TGAC_v2_gene16560, Tp57577_TGAC_v2_gene16561, Tp57577_TGAC_v2_gene16564, Tp57577_TGAC_v2_gene16580, Tp57577_TGAC_v2_gene16583, Tp57577_TGAC_v2_gene1659, Tp57577_TGAC_v2_gene1660, Tp57577_TGAC_v2_gene16601, Tp57577_TGAC_v2_gene16612,
Tp57577_TGAC_v2_gene16616, Tp57577_TGAC_v2_gene16625, Tp57577_TGAC_v2_gene16627, Tp57577_TGAC_v2_gene16647, Tp57577_TGAC_v2_gene16677, Tp57577_TGAC_v2_gene1669, Tp57577_TGAC_v2_gene16694, Tp57577_TGAC_v2_gene16695, Tp57577_TGAC_v2_gene1670, Tp57577_TGAC_v2_gene16705, Tp57577_TGAC_v2_gene16721, Tp57577_TGAC_v2_gene16729, Tp57577_TGAC_v2_gene1674, Tp57577_TGAC_v2_gene16765, Tp57577_TGAC_v2_gene1678, Tp57577_TGAC_v2_gene16795, Tp57577_TGAC_v2_gene16799, Tp57577_TGAC_v2_gene16807, Tp57577_TGAC_v2_gene16809, Tp57577_TGAC_v2_gene16811, Tp57577_TGAC_v2_gene16812, Tp57577_TGAC_v2_gene16815, Tp57577_TGAC_v2_gene16831, Tp57577_TGAC_v2_gene16834, Tp57577_TGAC_v2_gene16837,
Tp57577_TGAC_v2_gene16850, Tp57577_TGAC_v2_gene16870, Tp57577_TGAC_v2_gene16877, Tp57577_TGAC_v2_gene16881, Tp57577_TGAC_v2_gene16882, Tp57577_TGAC_v2_gene16915, Tp57577_TGAC_v2_gene16916, Tp57577_TGAC_v2_gene16923, Tp57577_TGAC_v2_gene16927, Tp57577_TGAC_v2_gene1693, Tp57577_TGAC_v2_gene16935, Tp57577_TGAC_v2_gene16940, Tp57577_TGAC_v2_gene16961, Tp57577_TGAC_v2_gene16969, Tp57577_TGAC_v2_gene1697, Tp57577_TGAC_v2_gene16980, Tp57577_TGAC_v2_gene16984, Tp57577_TGAC_v2_gene16988, Tp57577_TGAC_v2_gene170, Tp57577_TGAC_v2_gene17002, Tp57577_TGAC_v2_gene17029, Tp57577_TGAC_v2_gene17034, Tp57577_TGAC_v2_gene17052, Tp57577_TGAC_v2_gene17062, Tp57577_TGAC_v2_gene17063,
Tp57577_TGAC_v2_gene17064, Tp57577_TGAC_v2_gene1707, Tp57577_TGAC_v2_gene17073, Tp57577_TGAC_v2_gene17074, Tp57577_TGAC_v2_gene17091, Tp57577_TGAC_v2_gene17092, Tp57577_TGAC_v2_gene17097, Tp57577_TGAC_v2_gene17123, Tp57577_TGAC_v2_gene17127, Tp57577_TGAC_v2_gene17136, Tp57577_TGAC_v2_gene17143, Tp57577_TGAC_v2_gene17147, Tp57577_TGAC_v2_gene17155, Tp57577_TGAC_v2_gene17158, Tp57577_TGAC_v2_gene17163, Tp57577_TGAC_v2_gene17170, Tp57577_TGAC_v2_gene17177, Tp57577_TGAC_v2_gene17182, Tp57577_TGAC_v2_gene1719, Tp57577_TGAC_v2_gene17197, Tp57577_TGAC_v2_gene17200, Tp57577_TGAC_v2_gene17207, Tp57577_TGAC_v2_gene17219, Tp57577_TGAC_v2_gene17224, Tp57577_TGAC_v2_gene17239,
Tp57577_TGAC_v2_gene17247, Tp57577_TGAC_v2_gene17285, Tp57577_TGAC_v2_gene17293, Tp57577_TGAC_v2_gene17294, Tp57577_TGAC_v2_gene17297, Tp57577_TGAC_v2_gene1731, Tp57577_TGAC_v2_gene17328, Tp57577_TGAC_v2_gene17330, Tp57577_TGAC_v2_gene17346, Tp57577_TGAC_v2_gene1736, Tp57577_TGAC_v2_gene17360, Tp57577_TGAC_v2_gene17382, Tp57577_TGAC_v2_gene17403, Tp57577_TGAC_v2_gene17419, Tp57577_TGAC_v2_gene17423, Tp57577_TGAC_v2_gene17431, Tp57577_TGAC_v2_gene17455, Tp57577_TGAC_v2_gene17457, Tp57577_TGAC_v2_gene17458, Tp57577_TGAC_v2_gene17459, Tp57577_TGAC_v2_gene17469, Tp57577_TGAC_v2_gene17470, Tp57577_TGAC_v2_gene17476, Tp57577_TGAC_v2_gene17482, Tp57577_TGAC_v2_gene17483,
Tp57577_TGAC_v2_gene17487, Tp57577_TGAC_v2_gene17494, Tp57577_TGAC_v2_gene17497, Tp57577_TGAC_v2_gene17504, Tp57577_TGAC_v2_gene17505, Tp57577_TGAC_v2_gene17525, Tp57577_TGAC_v2_gene17530, Tp57577_TGAC_v2_gene17542, Tp57577_TGAC_v2_gene17544, Tp57577_TGAC_v2_gene17552, Tp57577_TGAC_v2_gene1757, Tp57577_TGAC_v2_gene17575, Tp57577_TGAC_v2_gene17580, Tp57577_TGAC_v2_gene17597, Tp57577_TGAC_v2_gene17601, Tp57577_TGAC_v2_gene17603, Tp57577_TGAC_v2_gene17606, Tp57577_TGAC_v2_gene1762, Tp57577_TGAC_v2_gene17644, Tp57577_TGAC_v2_gene17645, Tp57577_TGAC_v2_gene17666, Tp57577_TGAC_v2_gene17683, Tp57577_TGAC_v2_gene17687, Tp57577_TGAC_v2_gene17695, Tp57577_TGAC_v2_gene17698,
Tp57577_TGAC_v2_gene17710, Tp57577_TGAC_v2_gene17723, Tp57577_TGAC_v2_gene17725, Tp57577_TGAC_v2_gene17734, Tp57577_TGAC_v2_gene17739, Tp57577_TGAC_v2_gene17752, Tp57577_TGAC_v2_gene17753, Tp57577_TGAC_v2_gene17757, Tp57577_TGAC_v2_gene17764, Tp57577_TGAC_v2_gene17782, Tp57577_TGAC_v2_gene17785, Tp57577_TGAC_v2_gene17787, Tp57577_TGAC_v2_gene17792, Tp57577_TGAC_v2_gene17828, Tp57577_TGAC_v2_gene17829, Tp57577_TGAC_v2_gene17837, Tp57577_TGAC_v2_gene1784, Tp57577_TGAC_v2_gene17840, Tp57577_TGAC_v2_gene17850, Tp57577_TGAC_v2_gene17853, Tp57577_TGAC_v2_gene17865, Tp57577_TGAC_v2_gene17867, Tp57577_TGAC_v2_gene17868, Tp57577_TGAC_v2_gene17871, Tp57577_TGAC_v2_gene17873,
Tp57577_TGAC_v2_gene17874, Tp57577_TGAC_v2_gene17877, Tp57577_TGAC_v2_gene1788, Tp57577_TGAC_v2_gene17886, Tp57577_TGAC_v2_gene17888, Tp57577_TGAC_v2_gene17890, Tp57577_TGAC_v2_gene17891, Tp57577_TGAC_v2_gene17892, Tp57577_TGAC_v2_gene17906, Tp57577_TGAC_v2_gene17916, Tp57577_TGAC_v2_gene17941, Tp57577_TGAC_v2_gene17951, Tp57577_TGAC_v2_gene17956, Tp57577_TGAC_v2_gene17958, Tp57577_TGAC_v2_gene17973, Tp57577_TGAC_v2_gene17974, Tp57577_TGAC_v2_gene17998, Tp57577_TGAC_v2_gene18002, Tp57577_TGAC_v2_gene18009, Tp57577_TGAC_v2_gene18021, Tp57577_TGAC_v2_gene18026, Tp57577_TGAC_v2_gene18027, Tp57577_TGAC_v2_gene1803, Tp57577_TGAC_v2_gene18031, Tp57577_TGAC_v2_gene18032,
Tp57577_TGAC_v2_gene18037, Tp57577_TGAC_v2_gene18059, Tp57577_TGAC_v2_gene18073, Tp57577_TGAC_v2_gene18093, Tp57577_TGAC_v2_gene18095, Tp57577_TGAC_v2_gene18098, Tp57577_TGAC_v2_gene18125, Tp57577_TGAC_v2_gene18134, Tp57577_TGAC_v2_gene18170, Tp57577_TGAC_v2_gene18171, Tp57577_TGAC_v2_gene18182, Tp57577_TGAC_v2_gene18196, Tp57577_TGAC_v2_gene18205, Tp57577_TGAC_v2_gene18209, Tp57577_TGAC_v2_gene18210, Tp57577_TGAC_v2_gene18218, Tp57577_TGAC_v2_gene18230, Tp57577_TGAC_v2_gene18245, Tp57577_TGAC_v2_gene18255, Tp57577_TGAC_v2_gene18258, Tp57577_TGAC_v2_gene18279, Tp57577_TGAC_v2_gene18292, Tp57577_TGAC_v2_gene18298, Tp57577_TGAC_v2_gene1830, Tp57577_TGAC_v2_gene18302,
Tp57577_TGAC_v2_gene18304, Tp57577_TGAC_v2_gene1834, Tp57577_TGAC_v2_gene18344, Tp57577_TGAC_v2_gene18367, Tp57577_TGAC_v2_gene18370, Tp57577_TGAC_v2_gene1838, Tp57577_TGAC_v2_gene18393, Tp57577_TGAC_v2_gene18401, Tp57577_TGAC_v2_gene18402, Tp57577_TGAC_v2_gene18432, Tp57577_TGAC_v2_gene18444, Tp57577_TGAC_v2_gene18445, Tp57577_TGAC_v2_gene1845, Tp57577_TGAC_v2_gene18452, Tp57577_TGAC_v2_gene18478, Tp57577_TGAC_v2_gene18489, Tp57577_TGAC_v2_gene1849, Tp57577_TGAC_v2_gene18496, Tp57577_TGAC_v2_gene18499, Tp57577_TGAC_v2_gene18509, Tp57577_TGAC_v2_gene18512, Tp57577_TGAC_v2_gene18517, Tp57577_TGAC_v2_gene1854, Tp57577_TGAC_v2_gene18549, Tp57577_TGAC_v2_gene18551,
Tp57577_TGAC_v2_gene18554, Tp57577_TGAC_v2_gene18565, Tp57577_TGAC_v2_gene18572, Tp57577_TGAC_v2_gene18598, Tp57577_TGAC_v2_gene18620, Tp57577_TGAC_v2_gene18627, Tp57577_TGAC_v2_gene1863, Tp57577_TGAC_v2_gene18636, Tp57577_TGAC_v2_gene18639, Tp57577_TGAC_v2_gene18640, Tp57577_TGAC_v2_gene18644, Tp57577_TGAC_v2_gene18645, Tp57577_TGAC_v2_gene18651, Tp57577_TGAC_v2_gene18655, Tp57577_TGAC_v2_gene18662, Tp57577_TGAC_v2_gene18686, Tp57577_TGAC_v2_gene18690, Tp57577_TGAC_v2_gene18701, Tp57577_TGAC_v2_gene18702, Tp57577_TGAC_v2_gene18709, Tp57577_TGAC_v2_gene18721, Tp57577_TGAC_v2_gene18723, Tp57577_TGAC_v2_gene18724, Tp57577_TGAC_v2_gene18729, Tp57577_TGAC_v2_gene18735
